Pathway: Integrated stress response (ISR) signaling pathway - Candidatus Sulfurimonas baltica
KEGG pathway sbal04156
Organism: Candidatus Sulfurimonas baltica (Prokaryotes > Bacteria > Campylobacterota > Sulfurimonas)
Projected from a reference pathway through KEGG orthologs, so not all of it need apply to this organism.
Class: Cellular Processes > Cell growth and death

Genes
htpG (HUE88_04360): molecular chaperone HtpG [K04079]
HUE88_05005: tRNA-Met [K14230]
HUE88_05015: tRNA-Met [K14230]
HUE88_08325: tRNA-Ile [K14230]
HUE88_09695: tRNA-Met [K14230]
dnaK (HUE88_10105): molecular chaperone DnaK [K04043]
groL (HUE88_09640): chaperonin GroEL [K04077; EC 5.6.1.7]
